anthocyanin biosynthesis

Organism: Eutrema salsugineum
Source: EsalsugineumCyc enzyme list, placed on PMN pathways by enzyme name (computationally predicted pathway/genome database)

Steps:
1. a (2R,3S,4S)-leucoanthocyanidin + 2-oxoglutarate + dioxygen => a (4S)- 2,3-dehydroflavan-3,4-diol + succinate + CO2 + H2O (EC 1.14.20.4; RXN-18348)
   enzyme: anthocyanidin synthase, encoded by THHALV10025559M.G, THHALV10025637M.G, THHALV10022012M.G, THHALV10016867M.G
2. a (4S)- 2,3-dehydroflavan-3,4-diol + H+ => an anthocyanidin with a 3-hydroxy group + H2O (RXN-18349; spontaneous)
3. UDP-α-D-glucose + an anthocyanidin with a 3-hydroxy group => an anthocyanidin-3-O-β-D-glucoside + UDP + H+ (EC 2.4.1.115; 2.4.1.115-RXN)
   enzyme: anthocyanidin 3-O-glucosyltransferase, encoded by THHALV10025160M.G, THHALV10013472M.G, THHALV10022671M.G

Genes (7): THHALV10025559M.G, THHALV10025637M.G, THHALV10022012M.G, THHALV10016867M.G, THHALV10025160M.G, THHALV10013472M.G, THHALV10022671M.G

Identifier: PWY-5125
Synonyms: cyanidin 3-O-glucoside biosynthesis
Pathway class: Anthocyanin Biosynthesis
Linked pathways: leucopelargonidin and leucocyanidin biosynthesis; (2R,3S,4S)-leucopelargonidin -> leucopelargonidin and leucocyanidin biosynthesis; (2R,3S,4S)-leucocyanidin -> leucopelargonidin and leucocyanidin biosynthesis
Evidence in the reference record: experimental
References: PMID 11130659, 14561507, 16084717, 15282635, 12828368, 11960739, 11820759, 14552794, 16106293, 11796114, 16494872, 10074715, 11316805, 12240335, 15647808, 15807784, 8819318, 11743081, 3970546, 16464150, 15882656, 12586894, 10938372, 14675436, 11117881, 12789508, 15860424

Summary (from the reference record of this pathway):
General background: Anthocyanins are water-soluble, secondary plant products that constitute a major subgroup (about 15 to 20%) of flavonoids. Almost all vascular plants possess basic anthocyanins such as pelargonidin-3-O-glucoside and cyaniding-3-O-glucoside (this pathway) responsible for the red to magenta coloration of flowers and fruits and delphinidin-3-O-glucoside (anthocyanin biosynthesis (delphinidin 3-O-glucoside)) introducing blue tones to the floral organs of plants [PMID 11130659]. Anthocyanins play important roles as pigments of flowers and fruits in numerous plants across the plant kingdom to attract insects for pollination and act as protectants against UV-B irradiation [PMID 14561507]. They also exhibit anti-oxidant activities and therefore may serve as potential anticancer [PMID 16084717] and anti-arteriosclerosis compounds in human health [PMID 15282635] [PMID 12828368] [PMID 11960739]. Anthocyanines constitute biological active metabolites that also modulate inter-species relationships being intimately connected with the co-existence of plants with, e.g. insects, mammals, and birds [PMID 11820759]. About the pathway: Enzymes: The crucial step in this pathway is the oxidation of leucoanthocyanidins to generate respective cyanidins. Despite of intensive research over the last years (e.g. [PMID 14552794] [PMID 16106293]) this enzymatic step is still not completely understood and requires further study. Anthocyanidin synthase (ANS), a 2-oxoglutarate iron-dependent oxygenase, catalyzes the penultimate step in the biosynthesis of the anthocyanin class of flavonoids [PMID 11796114]. Anthocyanidin synthase catalyzes the in vitro conversion of leucoanthocyanidins to dihydroflavonol and flavonol intermediates (cis- and trans-isoforms) and to a minor degree anthocyanidins. In addition, (+)-catechin was found to be accepted by the ANS forming a 4,4-dimer of the oxidized (+)-catechin [PMID 16494872]. The formation of colored anthocyanidins such as pelargonidin and cyanidin from colorless leucoanthocyanidins (leucopelargonidin, leucocyanidin) was detected by the ANS-catalyzed reaction in the presence of ferrous ion, 2-oxoglutarate and ascorbate, being followed by acidification with HCI [PMID 10074715]. It has been shown that recombinant ANSs from several model plant species, snapdragon, petunia, torenia, and maize, catalyze the formation of anthocyanidins in vitro through a 2-oxoglutarate-dependent oxidation of corresponding leucoanthocyanidins [PMID 11316805]. Assuming that the site of initial oxidation is the same for anthocyanidin and dihydroflavonol formation, evidence is presented for initial oxidation at the C-3 position of the flavonoid C-ring and for two bifurcating steps during catalysis by anthocyanidin synthase [PMID 12240335]. It is assumed that the anthocyanidin synthase proceeds via stereospecific hydroxylation at the C-3 atom of the leucocyanidins which furthermore spontaneously dehydrate and finally form stable isomers, i.e. anthocyanidin pseudobase (3-flaven-2,3-diol). The other enzyme of the pathway, UDPG: flavonoid 3-O-glucosyltransferase (3-UGT) is considered as a final enzyme necessary for producing the earliest stable anthocyanin molecules in plant cells. Glucosylation is one of the most prominent modifications of compounds involved in plant secondary metabolism and often represents final steps within a pathway [PMID 15647808]. Flavonoid 3-O-glucosyltransferases catalyzing red to magenta colored anthocyanins have been identified in many plant genera such as Arabidopsis [PMID 15807784] and Gentiana [PMID 8819318]. Regulation: The flavonoid biosynthetic pathway belongs to one of the most intensely studied areas of plant secondary metabolism [PMID 11743081] and provides probably the best-investigated regulatory system in plants [PMID 15860424]. It has long been suggested that enzymes involved in the phenylpropanoid and flavonoid pathweay form multienzyme complexes that channel substrates towards required metabolic routes and entail a complex regulation [PMID 3970546]. Anthocyanin and proanthocyanin biosynthesis is basically regulated by transcription factors with MYB or helix-loop-helix (HLH) domains and a WD40 protein. Those proteins are able to mutually interact in response to the demand of the plant resulting in the activation of corresponding structural pigmentation genes [PMID 16464150] [PMID 15882656] [PMID 12586894]. Little is known so far what regulates the regulators, but light and plant hormones have been established to be central to the expression of anthocyanin biosynthetic genes [PMID 16464150]. Transport: Anthocyanins are known to be accumulated in vacuoles where the acidic environment finally causes the alteration from colorless to colored pigments. A growing body of evidence specifies that flavonoid synthesis takes place in the cytoplasm indicating that a transport step is involved in the overall biosynthesis scheme [PMID 16464150]. Genes encoding glutathione S-transferases (GST's) linked to the sequestration of anthocyanins into the tonoplast have been found in Petunia (AN9) [PMID 10938372], carnation [PMID 12789508] and Arabidopsis (TT19) [PMID 14675436]. Besides transporters that bind to certain anthocyanins and carry them to the vacuole special intravacuolar bodies, i.e. anthocyanic vacuolar inclusions (AVIs) have been found to be involved in the transport and/or accumulation of anthocyanins. They appear to serve as anthocyanin traps concentrating the pigments (preferentially anthocyanidin 3,5-diglycosides) to a proteinaceous matrix [PMID 11117881].
